TCA cycle, glyoxylate bypass in Saccharopolyspora erythraea NRRL 2338

Genome GCF_000062885.1 (Actinomycetota); 2 of 2 orthologous groups present.

- AceA, Isocitrate lyase (COG2224; EC 4.1.3.1): SACE_RS07095 (WP_009947706.1, 435 aa)
  D-threo-isocitrate = glyoxylate + succinate
- AceB, Malate synthase (COG2225; EC 2.3.3.9): SACE_RS32515 (WP_009943303.1, 532 aa)
  glyoxylate + acetyl-CoA + H2O = (S)-malate + CoA + H(+)
